Isopentenyl diphosphate biosynthesis via DXP pathway in Dethiobacter alkaliphilus AHT 1

Class: Isoprenoid biosynthesis. Proteins placed by automatic annotation (unreviewed entries).

Sub-pathway: isopentenyl diphosphate from 1-deoxy-D-xylulose 5-phosphate
Step 1 of 6: 1-deoxy-D-xylulose-5-phosphate reductoisomerase (EC 1.1.1.267). Genes: dxr (DealDRAFT_2409, C0GIV0)
  2-C-methyl-D-erythritol 4-phosphate + NADP(+) = 1-deoxy-D-xylulose 5-phosphate + NADPH + H(+) [RHEA:13717]
Step 2 of 6: 2-C-methyl-D-erythritol 4-phosphate cytidylyltransferase (EC 2.7.7.60). Genes: ispD (DealDRAFT_2331, C0GIM2)
  2-C-methyl-D-erythritol 4-phosphate + CTP + H(+) = 4-CDP-2-C-methyl-D-erythritol + diphosphate [RHEA:13429]
Step 3 of 6: 4-(cytidine 5'-diphospho)-2-C-methyl-D-erythritol kinase (EC 2.7.1.148). Genes: ispE (DealDRAFT_2584, C0GJC5)
  4-CDP-2-C-methyl-D-erythritol + ATP = 4-CDP-2-C-methyl-D-erythritol 2-phosphate + ADP + H(+) [RHEA:18437]
Step 4 of 6: 2-C-methyl-D-erythritol 2,4-cyclodiphosphate synthase (EC 4.6.1.12). Genes: ispF (DealDRAFT_2332, C0GIM3)
  4-CDP-2-C-methyl-D-erythritol 2-phosphate = 2-C-methyl-D-erythritol 2,4-cyclic diphosphate + CMP [RHEA:23864]
Step 5 of 6: (E)-4-hydroxy-3-methylbut-2-enyl-diphosphate synthase (flavodoxin) (EC 1.17.7.3). Genes: ispG (DealDRAFT_2411, C0GIV2)
  (2E)-4-hydroxy-3-methylbut-2-enyl diphosphate + oxidized [flavodoxin] + H2O + 2 H(+) = 2-C-methyl-D-erythritol 2,4-cyclic diphosphate + reduced [flavodoxin] [RHEA:43604]
Step 6 of 6: 4-hydroxy-3-methylbut-2-enyl diphosphate reductase (EC 1.17.7.4). Genes: ispH (DealDRAFT_0659, C0GDV0)
  isopentenyl diphosphate + 2 oxidized [2Fe-2S]-[ferredoxin] + H2O = (2E)-4-hydroxy-3-methylbut-2-enyl diphosphate + 2 reduced [2Fe-2S]-[ferredoxin] + 2 H(+) [RHEA:24488]
  dimethylallyl diphosphate + 2 oxidized [2Fe-2S]-[ferredoxin] + H2O = (2E)-4-hydroxy-3-methylbut-2-enyl diphosphate + 2 reduced [2Fe-2S]-[ferredoxin] + 2 H(+) [RHEA:24825]
